Organism: Danio rerio

Inferred computationally, by protein orthology, from the curated human pathway; names of forms and residue numbers follow that pathway's proteins.

Steps (the source gives no order):

1. Sodium- and chloride-dependent choline transport by CHT
Inputs: Cl- [extracellular region] + Na+ [extracellular region] + Cho [extracellular region]
Outputs: Na+ [cytosol] + Cho [cytosol] + Cl- [cytosol]
Catalyst: Homologues of SLC5A7 [plasma membrane], choline transmembrane transporter activity
Where:
  Cho = choline
  Homologues of SLC5A7 = any of SLC5A7
References, PMID: 11027560, 11068039
Leads on, in another pathway, to: Synthesis of o-acetylcholine

2. CTL1-5 can mediate the uptake of choline
Inputs: Cho [extracellular region]
Outputs: Cho [cytosol]
Catalyst: CTL1-5 [plasma membrane], choline transmembrane transporter activity
Where:
  CTL1-5 = any of slc44a1a, slc44a2 (zgc:63569), slc44a4
References, PMID: 11698453, 15715662, 10677542, 14973250, 11068039
Leads on, in another pathway, to: Synthesis of o-acetylcholine; choline(out) + n H(+)(in) = choline(in) + n H(+)(out); Cho is phosphorylated to PCho by CHK dimer

Participating genes (5): A0A8M9PXI7, F1Q620, slc44a1a, slc44a4, zgc:63569

These steps make up the pathway: SLC-mediated bile acid transport
Reactome R-DRE-9958517; GO: bile acid and bile salt transport (GO:0015721)

Parent pathway: SLC-mediated transport of organic anions

References, PMID: 15715662, 11068039